A KEGG organism pathway
Organism: Gallaecimonas kandeliae (Prokaryotes > Bacteria > Enterobacteria > Gallaecimonas)
Genes are placed on KEGG's reference pathway by orthology. The organism may not use every step.

[Genes]
  rpoB (PVT67_01560): DNA-directed RNA polymerase subunit beta [K03043; EC 2.7.7.6]
  rpoC (PVT67_01565): DNA-directed RNA polymerase subunit beta' [K03046; EC 2.7.7.6]
  rpoA (PVT67_01720): DNA-directed RNA polymerase subunit alpha [K03040; EC 2.7.7.6]
  rpoZ (PVT67_00535): DNA-directed RNA polymerase subunit omega [K03060; EC 2.7.7.6]

The pathway described above: RNA polymerase - Gallaecimonas kandeliae
KEGG pathway gkn03020
Class: Genetic Information Processing > Transcription
